Phosphatidylethanolamine biosynthesis in Acipenser ruthenus

Class: Phospholipid metabolism. Proteins placed by automatic annotation (unreviewed entries).

Other members. Genes: EOD39_0074 (A0A444UQG0), EOD39_19976 (A0A444UWP5), EOD39_0809 (A0A662Z0G6)
